# Cell wall organisation > sporopollenin > export > sporopollenin precursor exporter

Organism: Oryza sativa Japonica Group
Source: MapMan bin assignment (MapMan store resource 541)

Genes assigned to this bin (1):
- LOC4341486 (ABC transporter G family member 26)

Identifier: 21.8.2.1
Parent bin: Cell wall organisation > sporopollenin > export
